Transport, Inner Membrane in Aminobacter aminovorans KCTC 2477 (part 1 of 2)
Subsystem of EMBL GEMs Aminobacter aminovorans KCTC 2477, a genome-scale metabolic model of Aminobacter aminovorans KCTC 2477. It holds 160 reactions and 162 genes.
The model file names no subsystems; reactions are grouped by the subsystem or pathway that their identifiers have in BiGG, VMH, KEGG or MetaCyc, so a group may be only a fragment of its pathway.

- 2-Acyl-sn-glycero-3-phosphoethanolamine (n-C12:0) [periplasm] => 2-Acyl-sn-glycero-3-phosphoethanolamine (n-C12:0) [cytosol]. 2-Acyl-sn-glycero-3-phosphoethanolamine (n-C12:0) transporter via facilitated diffusion (periplasm), no gene assigned.
- 2-Acyl-sn-glycero-3-phosphoethanolamine (n-C14:0) [periplasm] => 2-Acyl-sn-glycero-3-phosphoethanolamine (n-C14:0) [cytosol]. 2-Acyl-sn-glycero-3-phosphoethanolamine (n-C14:0) transporter via facilitated diffusion (periplasm), no gene assigned.
- 2-Acyl-sn-glycero-3-phosphoethanolamine (n-C14:1) [periplasm] => 2-Acyl-sn-glycero-3-phosphoethanolamine (n-C14:1) [cytosol]. 2-Acyl-sn-glycero-3-phosphoethanolamine (n-C14:1) transporter via facilitated diffusion (periplasm), no gene assigned.
- 2-Acyl-sn-glycero-3-phosphoethanolamine (n-C16:1) [periplasm] => 2-Acyl-sn-glycero-3-phosphoethanolamine (n-C16:1) [cytosol]. 2-Acyl-sn-glycero-3-phosphoethanolamine (n-C16:1) transporter via facilitated diffusion (periplasm), no gene assigned.
- 2-Acyl-sn-glycero-3-phosphoethanolamine (n-C18:1) [periplasm] => 2-Acyl-sn-glycero-3-phosphoethanolamine (n-C18:1) [cytosol]. 2-Acyl-sn-glycero-3-phosphoethanolamine (n-C18:1) transporter via facilitated diffusion (periplasm), no gene assigned.
- 2-Acyl-sn-glycero-3-phosphoglycerol (n-C12:0) [periplasm] => 2-Acyl-sn-glycero-3-phosphoglycerol (n-C12:0) [cytosol]. 2-Acyl-sn-glycero-3-phosphoglycerol (n-C12:0) transporter via facilitated diffusion (periplasm), no gene assigned.
- 2-Acyl-sn-glycero-3-phosphoglycerol (n-C14:0) [periplasm] => 2-Acyl-sn-glycero-3-phosphoglycerol (n-C14:0) [cytosol]. 2-Acyl-sn-glycero-3-phosphoglycerol (n-C14:0) transporter via facilitated diffusion (periplasm), no gene assigned.
- 2-Acyl-sn-glycero-3-phosphoglycerol (n-C14:1) [periplasm] => 2-Acyl-sn-glycero-3-phosphoglycerol (n-C14:1) [cytosol]. 2-Acyl-sn-glycero-3-phosphoglycerol (n-C14:1) transporter via facilitated diffusion (periplasm), no gene assigned.
- 2-Acyl-sn-glycero-3-phosphoglycerol (n-C16:0) [periplasm] => 2-Acyl-sn-glycero-3-phosphoglycerol (n-C16:0) [cytosol]. 2-Acyl-sn-glycero-3-phosphoglycerol (n-C16:0) transporter via facilitated diffusion (periplasm), no gene assigned.
- 2-Acyl-sn-glycero-3-phosphoglycerol (n-C16:1) [periplasm] => 2-Acyl-sn-glycero-3-phosphoglycerol (n-C16:1) [cytosol]. 2-Acyl-sn-glycero-3-phosphoglycerol (n-C16:1) transporter via facilitated diffusion (periplasm), no gene assigned.
- 2-Acyl-sn-glycero-3-phosphoglycerol (n-C18:0) [periplasm] => 2-Acyl-sn-glycero-3-phosphoglycerol (n-C18:0) [cytosol]. 2-Acyl-sn-glycero-3-phosphoglycerol (n-C18:0) transporter via facilitated diffusion (periplasm), no gene assigned.
- 2-Acyl-sn-glycero-3-phosphoglycerol (n-C18:1) [periplasm] => 2-Acyl-sn-glycero-3-phosphoglycerol (n-C18:1) [cytosol]. 2-Acyl-sn-glycero-3-phosphoglycerol (n-C18:1) transporter via facilitated diffusion (periplasm), no gene assigned.
- H+ [periplasm] + 2-Dehydro-D-gluconate [periplasm] => H+ [cytosol] + 2-Dehydro-D-gluconate [cytosol]. 2DHGLCNkt tpp, no gene assigned.
- H+ [periplasm] + 3-Methylbutanoic acid [periplasm] => H+ [cytosol] + 3-Methylbutanoic acid [cytosol]. H+/Isovalerate symport (periplasm), encoded by WP_067963980.1.
- Sodium [periplasm] + 3-Methylbutanoic acid [periplasm] => Sodium [cytosol] + 3-Methylbutanoic acid [cytosol]. Na+/Isovalerate symport (periplasm), encoded by WP_067963980.1.
- H+ [periplasm] + 3-Oxoadipate [periplasm] <=> H+ [cytosol] + 3-Oxoadipate [cytosol]. 3OXOADPt LPAREN pp RPAREN, encoded by WP_067959711.1.
- H+ [periplasm] + 4-Hydroxybenzaldehyde [periplasm] => H+ [cytosol] + 4-Hydroxybenzaldehyde [cytosol]. 4-hydroxybenzoaldehyde transport in via proton symport  (periplasm), no gene assigned.
- H+ [periplasm] + 4-Hydroxyphenylacetate [periplasm] => H+ [cytosol] + 4-Hydroxyphenylacetate [cytosol]. 4 hydroxyphenylacetate transport in via proton symport periplasm, encoded by WP_067967233.1 or WP_083948895.1.
- Acetate [periplasm] + H+ [periplasm] <=> Acetate [cytosol] + H+ [cytosol]. Acetate reversible transport via proton symport (periplasm), encoded by WP_067963980.1.
- Acetate [periplasm] + Sodium [periplasm] <=> Acetate [cytosol] + Sodium [cytosol]. Na+/Acetate symport (periplasm), encoded by WP_067963980.1.
- Adenine [periplasm] + H+ [periplasm] <=> Adenine [cytosol] + H+ [cytosol]. Adenine transport via proton symport (reversible) (periplasm), encoded by WP_067963201.1.
- ATP [cytosol] + H2O [cytosol] + D-Alanyl-D-alanine [periplasm] => ADP [cytosol] + D-Alanyl-D-alanine [cytosol] + H+ [cytosol] + Phosphate [cytosol]. D-alanyl-D-alanine (DalaDala) transport via ABC system (periplasm), encoded by (WP_067955036.1 and WP_067958742.1 and WP_067965486.1 and WP_067965488.1 and WP_067965705.1) or (WP_067958294.1 and WP_067958733.1 and WP_067960048.1 and WP_067962843.1 and WP_067963756.1) or (WP_067958294.1 and WP_067958733.1 and WP_067960048.1 and WP_067962843.1 and WP_067969718.1) or (WP_067958733.1 and WP_067960040.1 and WP_067960048.1 and WP_067962843.1 and WP_067963756.1) or (WP_067958733.1 and WP_067960040.1 and WP_067960048.1 and WP_067962843.1 and WP_067969718.1) or (WP_067958733.1 and WP_067960040.1 and WP_067962843.1 and WP_067966690.1 and WP_067969718.1) or (WP_067965486.1 and WP_067965488.1 and WP_067965490.1 and WP_067965492.1 and WP_083948884.1) or (WP_067965488.1 and WP_067965490.1 and WP_067965492.1 and WP_067968113.1 and WP_083948884.1) or (WP_067965488.1 and WP_067965490.1 and WP_067965492.1 and WP_067968910.1 and WP_083948884.1).
- Arsenite [cytosol] + Sodium [periplasm] => Sodium [cytosol] + Arsenite [periplasm]. Arsenite transporter via sodium antiport (periplasm), encoded by WP_067963852.1.
- ATP [cytosol] + H2O [cytosol] + L-Aspartate [periplasm] => ADP [cytosol] + L-Aspartate [cytosol] + H+ [cytosol] + Phosphate [cytosol]. L-aspartate transport via ABC system (periplasm) (EC 3.6.3.21), encoded by WP_067963432.1 and WP_067963434.1 and WP_067963437.1 and WP_067963441.1.
- ATP [cytosol] + H2O [cytosol] + Butanesulfonate [periplasm] => ADP [cytosol] + Butanesulfonate [cytosol] + H+ [cytosol] + Phosphate [cytosol]. Butanesulfonate transport via ABC system (periplasm), encoded by (WP_067956243.1 and WP_067965973.1 and WP_067968425.1) or (WP_067965973.1 and WP_067967454.1 and WP_067968425.1) or (WP_067967454.1 and WP_067967457.1 and WP_067968425.1) or (WP_067967454.1 and WP_067968425.1 and WP_083948678.1).
- Butyrate (n-C4:0) [periplasm] + H+ [periplasm] <=> Butyrate (n-C4:0) [cytosol] + H+ [cytosol]. Butyrate transport via proton symport, reversible (periplasm), encoded by WP_067963980.1.
- Butyrate (n-C4:0) [periplasm] + Sodium [periplasm] => Butyrate (n-C4:0) [cytosol] + Sodium [cytosol]. Butyrate transport via sodium symport (periplasm), encoded by WP_067963980.1.
- H+ [periplasm] + Benzaldehyde [periplasm] => H+ [cytosol] + Benzaldehyde [cytosol]. Benzaldehyde transport in via proton symport (periplasm), no gene assigned.
- ATP [cytosol] + H2O [cytosol] + Cys-Gly [periplasm] => ADP [cytosol] + Cys-Gly [cytosol] + H+ [cytosol] + Phosphate [cytosol]. L-Cysteinylglycine (Cys-Gly) transport via ABC system (periplasm), encoded by (WP_067955036.1 and WP_067958742.1 and WP_067965486.1 and WP_067965488.1 and WP_067965705.1) or (WP_067965486.1 and WP_067965488.1 and WP_067965490.1 and WP_067965492.1 and WP_083948884.1) or (WP_067965488.1 and WP_067965490.1 and WP_067965492.1 and WP_067968113.1 and WP_083948884.1) or (WP_067965488.1 and WP_067965490.1 and WP_067965492.1 and WP_067968910.1 and WP_083948884.1).
- ATP [cytosol] + H2O [cytosol] + Choline [periplasm] => ADP [cytosol] + Choline [cytosol] + H+ [cytosol] + Phosphate [cytosol]. Choline transport via ABC system (periplasm), encoded by WP_067962966.1 and WP_067962971.1 and WP_067962972.1 and WP_067966711.1.
- Choline [periplasm] + H+ [periplasm] => Choline [cytosol] + H+ [cytosol]. Choline transport via proton symport (periplasm), encoded by WP_067969429.1.
- CO2 [periplasm] <=> CO2 [cytosol]. CO2 transporter via diffusion (periplasm), spontaneous (no gene).
- Coniferol [periplasm] <=> Coniferol [cytosol]. Conyferyl alcohol transport via diffusion   periplasm, no gene assigned.
- L-Carnitine [periplasm] + H+ [periplasm] <=> L-Carnitine [cytosol] + H+ [cytosol]. L-carnitine outward transport (H+ antiport), encoded by WP_067959711.1.
- Cyanate [periplasm] + H+ [periplasm] => Cyanate [cytosol] + H+ [cytosol]. Cyanate transport via proton symport (periplasm), encoded by WP_067956305.1.
- D-Alanine [periplasm] + H+ [periplasm] => D-Alanine [cytosol] + H+ [cytosol]. D-alanine transport in via proton symport (periplasm), no gene assigned.
- H+ [periplasm] + 1-deoxy-D-xylulose [periplasm] => 1-deoxy-D-xylulose [cytosol] + H+ [cytosol]. 1-deoxy-d-xyluose transport, no gene assigned.
- ATP [cytosol] + H2O [cytosol] + Ethanesulfonate [periplasm] => ADP [cytosol] + Ethanesulfonate [cytosol] + H+ [cytosol] + Phosphate [cytosol]. Ethanesulfonate transport via ABC system (periplasm), encoded by WP_067967454.1 and WP_067967457.1 and WP_067968425.1.
- Ethanol [periplasm] <=> Ethanol [cytosol]. Ethanol reversible transport via diffusion (periplasm), spontaneous (no gene).
- ATP [cytosol] + CoA [cytosol] + H+ [periplasm] + Isobutyrate [periplasm] => AMP [cytosol] + H+ [cytosol] + Diphosphate [cytosol] + Isobutyryl-CoA [cytosol]. Fatty-acid--CoA ligase (isobutanoate transport via vectoral Co-A coupling), encoded by WP_067960160.1.
- ATP [cytosol] + CoA [cytosol] + Butyrate (n-C4:0) [periplasm] + H+ [periplasm] => AMP [cytosol] + Butanoyl-CoA [cytosol] + H+ [cytosol] + Diphosphate [cytosol]. Fatty-acid--CoA ligase (butanoate transport via vectoral Co-A coupling), encoded by WP_067960160.1.
- ATP [cytosol] + CoA [cytosol] + H+ [periplasm] + 3-Methylbutanoic acid [periplasm] => AMP [cytosol] + H+ [cytosol] + Diphosphate [cytosol] + Isovaleryl-CoA [cytosol]. Fatty-acid--CoA ligase (isovalerate transport via vectoral Co-A coupling), encoded by WP_067960160.1.
- GTP [cytosol] + H2O [cytosol] + Fe2+ [periplasm] => Fe2+ [cytosol] + GDP [cytosol] + H+ [cytosol] + Phosphate [cytosol]. Iron (II) transport via ABC system (GTP) (periplasm), encoded by WP_067956589.1.
- GTP [cytosol] + H2O [cytosol] + Fe3+ [periplasm] => Fe3+ [cytosol] + GDP [cytosol] + H+ [cytosol] + Phosphate [cytosol]. Iron (III) transport via ABC system (GTP) (periplasm), encoded by WP_067956589.1.
- ATP [cytosol] + Enterochelin [cytosol] + H2O [cytosol] => ADP [cytosol] + H+ [cytosol] + Phosphate [cytosol] + Enterochelin [periplasm]. Enterochelin transport2 via ABC system periplasm, encoded by WP_067964256.1 or WP_083948255.1 or WP_083948752.1.
- ATP [cytosol] + H2O [cytosol] + Ferrioxamine-E-fe [periplasm] => ADP [cytosol] + H+ [cytosol] + Phosphate [cytosol] + Ferrioxamine-E-fe [cytosol]. Ferrioxamine E fe transport via ABC system periplasm, no gene assigned.
- Ferrioxamine-E [periplasm] <=> Ferrioxamine-E [cytosol]. Ferrioxamine E facilitated transport periplasm, no gene assigned.
- ATP [cytosol] + H2O [cytosol] + Sn-Glycero-3-phosphocholine [periplasm] => ADP [cytosol] + Sn-Glycero-3-phosphocholine [cytosol] + H+ [cytosol] + Phosphate [cytosol]. Sn-glycerol-3-phosphocholine transport via ABC system (periplasm), encoded by (WP_067955465.1 and WP_067957691.1 and WP_067957693.1 and WP_067957696.1) or (WP_067957691.1 and WP_067957693.1 and WP_067957696.1 and WP_067966113.1).
- ATP [cytosol] + H2O [cytosol] + Sn-Glycero-3-phosphoethanolamine [periplasm] => ADP [cytosol] + Sn-Glycero-3-phosphoethanolamine [cytosol] + H+ [cytosol] + Phosphate [cytosol]. Sn-glycerol-3-phosphoethanolamine transport via ABC system (periplasm), encoded by (WP_067955465.1 and WP_067957691.1 and WP_067957693.1 and WP_067957696.1) or (WP_067957691.1 and WP_067957693.1 and WP_067957696.1 and WP_067966113.1).
- ATP [cytosol] + H2O [cytosol] + Glycerophosphoglycerol [periplasm] => ADP [cytosol] + Glycerophosphoglycerol [cytosol] + H+ [cytosol] + Phosphate [cytosol]. Sn-glycerol-3-phosphoglycerol transport via ABC system (periplasm), encoded by (WP_067955465.1 and WP_067957691.1 and WP_067957693.1 and WP_067957696.1) or (WP_067957691.1 and WP_067957693.1 and WP_067957696.1 and WP_067966113.1).
- ATP [cytosol] + H2O [cytosol] + Sn-Glycero-3-phospho-1-inositol [periplasm] => ADP [cytosol] + Sn-Glycero-3-phospho-1-inositol [cytosol] + H+ [cytosol] + Phosphate [cytosol]. Sn-glycerol-3-phosphoethanolamine transport via ABC system (periplasm), encoded by (WP_067955465.1 and WP_067957691.1 and WP_067957693.1 and WP_067957696.1) or (WP_067957691.1 and WP_067957693.1 and WP_067957696.1 and WP_067966113.1).
- ATP [cytosol] + H2O [cytosol] + Glycerophosphoserine [periplasm] => ADP [cytosol] + Glycerophosphoserine [cytosol] + H+ [cytosol] + Phosphate [cytosol]. Sn-glycerol-3-phosphoserine transport via ABC system (periplasm), encoded by (WP_067955465.1 and WP_067957691.1 and WP_067957693.1 and WP_067957696.1) or (WP_067957691.1 and WP_067957693.1 and WP_067957696.1 and WP_067966113.1).
- ATP [cytosol] + H2O [cytosol] + D-Glucose [periplasm] => ADP [cytosol] + D-Glucose [cytosol] + H+ [cytosol] + Phosphate [cytosol]. D-glucose transport via ABC system (periplasm) (EC 3.6.3.17), encoded by WP_067958270.1 and WP_067958274.1 and WP_067958276.1 and WP_067958279.1.
- ATP [cytosol] + H2O [cytosol] + L-Glutamate [periplasm] => ADP [cytosol] + L-Glutamate [cytosol] + H+ [cytosol] + Phosphate [cytosol]. L-glutamate transport via ABC system (periplasm) (EC 3.6.3.21), encoded by WP_067963432.1 and WP_067963434.1 and WP_067963437.1 and WP_067963441.1.
- L-Glutamate [periplasm] + Sodium [periplasm] => L-Glutamate [cytosol] + Sodium [cytosol]. Na+/glutamate symport (periplasm), encoded by WP_083948501.1.
- ATP [cytosol] + H2O [cytosol] + Glycine betaine [periplasm] => ADP [cytosol] + Glycine betaine [cytosol] + H+ [cytosol] + Phosphate [cytosol]. Glycine betaine transport via ABC system (periplasm), encoded by (WP_067959289.1 and WP_067959292.1 and WP_067959294.1) or (WP_067962966.1 and WP_067962971.1 and WP_067962972.1 and WP_067966711.1).
- Glycine betaine [periplasm] + H+ [periplasm] => Glycine betaine [cytosol] + H+ [cytosol]. Glycine betaine transport via proton symport (periplasm), encoded by WP_067959711.1.
- ATP [cytosol] + H2O [cytosol] + Glycerol 2-phosphate [periplasm] => ADP [cytosol] + Glycerol 2-phosphate [cytosol] + H+ [cytosol] + Phosphate [cytosol]. Sn-Glycerol 2-phosphate transport via ABC system (periplasm), encoded by WP_067957691.1 and WP_067957693.1 and WP_067957696.1 and WP_067966113.1.
- ATP [cytosol] + H2O [cytosol] + Glycerol 3-phosphate [periplasm] => ADP [cytosol] + Glycerol 3-phosphate [cytosol] + H+ [cytosol] + Phosphate [cytosol]. Sn-Glycerol 3-phosphate transport via ABC system (periplasm) (EC 3.6.3.20), encoded by (WP_067955465.1 and WP_067957691.1 and WP_067957693.1 and WP_067957696.1) or (WP_067957691.1 and WP_067957693.1 and WP_067957696.1 and WP_067966113.1).
- Glycerol [cytosol] <=> Glycerol [periplasm]. Glycerol transport via channel (periplasm), spontaneous (no gene).
- H2O [periplasm] <=> H2O [cytosol]. H2O transport via diffusion (periplasm), encoded by WP_067956705.1 (can also be spontaneous).
- 3-hydroxycinnamic acid [periplasm] + H+ [periplasm] <=> 3-hydroxycinnamic acid [cytosol] + H+ [cytosol]. 3-hydroxycinnamic acid transport via proton symport, reversible (periplasm), encoded by WP_083948690.1.
- H+ [periplasm] + Hexanoate (n-C6:0) [periplasm] <=> H+ [cytosol] + Hexanoate (n-C6:0) [cytosol]. Hexanoate transport via proton symport, reversible (periplasm), no gene assigned.
- ATP [cytosol] + H2O [cytosol] + L-Histidine [periplasm] => ADP [cytosol] + H+ [cytosol] + L-Histidine [cytosol] + Phosphate [cytosol]. L-histidine transport via ABC system (periplasm) (EC 3.6.3.21), encoded by (WP_067956103.1 and WP_067968354.1) or (WP_067963432.1 and WP_067963434.1 and WP_067963437.1 and WP_067963441.1) or (WP_067955527.1 and WP_067955537.1 and WP_067955539.1 and WP_067955541.1 and WP_067965853.1).
- H+ [periplasm] + L-Histidine [periplasm] <=> H+ [cytosol] + L-Histidine [cytosol]. L-histidine reversible transport via proton symport (periplasm), no gene assigned.
- ATP [cytosol] + H2O [cytosol] + Potassium [periplasm] => ADP [cytosol] + Potassium [cytosol] + Phosphate [cytosol] + H+ [periplasm]. H+/K+ gastric/non-gastric P-ATPase and ABC ATPase (periplasm) (EC 3.6.3.12), encoded by WP_067954600.1 and WP_067954602.1 and WP_067954604.1.
- 3-(3-hydroxy-phenyl)propionate [periplasm] + H+ [periplasm] <=> 3-(3-hydroxy-phenyl)propionate [cytosol] + H+ [cytosol]. 3-(3-hydroxyphenyl)propionate transport via proton symport, reversible (periplasm), encoded by WP_083948690.1.
- ATP [cytosol] + H2O [cytosol] + L-Isoleucine [periplasm] => ADP [cytosol] + H+ [cytosol] + L-Isoleucine [cytosol] + Phosphate [cytosol]. L-isoleucine transport via ABC system (periplasm), encoded by (WP_067963432.1 and WP_067963434.1 and WP_067963437.1 and WP_067963441.1) or (WP_067956531.1 and WP_067956635.1 and WP_067956640.1 and WP_067970145.1 and WP_083948811.1) or (WP_067956531.1 and WP_067956635.1 and WP_067956640.1 and WP_067970145.1 and WP_083948971.1) or (WP_067956531.1 and WP_067956635.1 and WP_067970145.1 and WP_067970214.1 and WP_083948811.1) or (WP_067956635.1 and WP_067956637.1 and WP_067956640.1 and WP_067964270.1 and WP_067970145.1) or (WP_067956635.1 and WP_067956637.1 and WP_067964270.1 and WP_067969676.1 and WP_067970145.1) or (WP_067956635.1 and WP_067956640.1 and WP_067964270.1 and WP_067970145.1 and WP_083948811.1) or (WP_067956635.1 and WP_067964270.1 and WP_067970145.1 and WP_067970214.1 and WP_083948811.1) or (WP_067967384.1 and WP_067970145.1 and WP_067970151.1 and WP_067970221.1 and WP_083948971.1).
- ATP [cytosol] + H2O [cytosol] + Isethionic acid [periplasm] => ADP [cytosol] + H+ [cytosol] + Isethionic acid [cytosol] + Phosphate [cytosol]. Isethionate transport via ABC system (periplasm), encoded by (WP_067956243.1 and WP_067965973.1 and WP_067968425.1) or (WP_067965973.1 and WP_067967454.1 and WP_067968425.1) or (WP_067967454.1 and WP_067967457.1 and WP_067968425.1) or (WP_067967454.1 and WP_067968425.1 and WP_083948678.1).
- ATP [cytosol] + H2O [cytosol] + KDO(2)-lipid IV(A) [cytosol] => ADP [cytosol] + H+ [cytosol] + Phosphate [cytosol] + KDO(2)-lipid IV(A) [periplasm]. KDO(2)-lipid IV A transport via ABC system (periplasm), encoded by WP_067955637.1 or WP_067965598.1.
- ATP [cytosol] + H2O [cytosol] + L-Leucine [periplasm] => ADP [cytosol] + H+ [cytosol] + L-Leucine [cytosol] + Phosphate [cytosol]. L-leucine transport via ABC system (periplasm), encoded by (WP_067956635.1 and WP_067956637.1 and WP_067969676.1 and WP_067970145.1) or (WP_067963432.1 and WP_067963434.1 and WP_067963437.1 and WP_067963441.1) or (WP_067955527.1 and WP_067955537.1 and WP_067955539.1 and WP_067955541.1 and WP_067965853.1) or (WP_067956531.1 and WP_067956635.1 and WP_067956640.1 and WP_067970145.1 and WP_083948811.1) or (WP_067956531.1 and WP_067956635.1 and WP_067956640.1 and WP_067970145.1 and WP_083948971.1) or (WP_067956531.1 and WP_067956635.1 and WP_067970145.1 and WP_067970214.1 and WP_083948811.1) or (WP_067956635.1 and WP_067956637.1 and WP_067956640.1 and WP_067964270.1 and WP_067970145.1) or (WP_067956635.1 and WP_067956637.1 and WP_067964270.1 and WP_067969676.1 and WP_067970145.1) or (WP_067956635.1 and WP_067956640.1 and WP_067964270.1 and WP_067970145.1 and WP_083948811.1) or (WP_067956635.1 and WP_067956640.1 and WP_067964270.1 and WP_067970145.1 and WP_083948971.1) or (WP_067956635.1 and WP_067964270.1 and WP_067970145.1 and WP_067970214.1 and WP_083948811.1) or (WP_067956635.1 and WP_067970145.1 and WP_067970214.1 and WP_083948811.1 and WP_083948843.1) or (WP_067967384.1 and WP_067970145.1 and WP_067970151.1 and WP_067970221.1 and WP_083948971.1).
- Methanol [periplasm] <=> Methanol [cytosol]. Methanol reversible transport via diffusion (periplasm), spontaneous (no gene).
- ATP [cytosol] + H2O [cytosol] + L-Methionine [periplasm] => ADP [cytosol] + H+ [cytosol] + L-Methionine [cytosol] + Phosphate [cytosol]. L-methionine transport via ABC system (periplasm), encoded by (WP_067959450.1 and WP_067959453.1) or (WP_067959447.1 and WP_067959450.1 and WP_067959453.1) or (WP_067963432.1 and WP_067963434.1 and WP_067963437.1 and WP_067963441.1).
- ATP [cytosol] + H2O [cytosol] + Methanesulfonate [periplasm] => ADP [cytosol] + H+ [cytosol] + Methanesulfonate [cytosol] + Phosphate [cytosol]. Methanesulfonate transport via ABC system (periplasm), encoded by WP_067967454.1 and WP_067967457.1 and WP_067968425.1.
- ATP [cytosol] + H2O [cytosol] + Nitrate [periplasm] => ADP [cytosol] + H+ [cytosol] + Nitrate [cytosol] + Phosphate [cytosol]. Nitrate transport via ABC system (periplasm) (EC 3.6.3.26), encoded by WP_067969151.1 and WP_067969157.1.
- H+ [periplasm] + Nitrate [periplasm] => H+ [cytosol] + Nitrate [cytosol]. Nitrate transport in via proton symport (periplasm), encoded by WP_067964518.1.
- Formate [cytosol] + Oxalate [periplasm] <=> Oxalate [cytosol] + Formate [periplasm]. Oxalate:Formate antiporter (periplasm), no gene assigned.
- ATP [cytosol] + H2O [cytosol] + 1,2-didodecanoyl-sn-glycerol 3-phosphate [cytosol] => ADP [cytosol] + H+ [cytosol] + Phosphate [cytosol] + 1,2-didodecanoyl-sn-glycerol 3-phosphate [periplasm]. Phosphatidate transport via ABC system (n-C12:0, periplasm), encoded by WP_067955637.1 or WP_067956880.1 or WP_067965598.1.
- ATP [cytosol] + H2O [cytosol] + 1,2-ditetradecanoyl-sn-glycerol 3-phosphate [cytosol] => ADP [cytosol] + H+ [cytosol] + Phosphate [cytosol] + 1,2-ditetradecanoyl-sn-glycerol 3-phosphate [periplasm]. Phosphatidate transport via ABC system (n-C14:0, periplasm), encoded by WP_067955637.1 or WP_067956880.1 or WP_067965598.1.
- ATP [cytosol] + H2O [cytosol] + 1,2-ditetradec-7-enoyl-sn-glycerol 3-phosphate [cytosol] => ADP [cytosol] + H+ [cytosol] + Phosphate [cytosol] + 1,2-ditetradec-7-enoyl-sn-glycerol 3-phosphate [periplasm]. Phosphatidate transport via ABC system (n-C14:1, periplasm), encoded by WP_067955637.1 or WP_067956880.1 or WP_067965598.1.
- ATP [cytosol] + H2O [cytosol] + 1,2-dihexadecanoyl-sn-glycerol 3-phosphate [cytosol] => ADP [cytosol] + H+ [cytosol] + Phosphate [cytosol] + 1,2-dihexadecanoyl-sn-glycerol 3-phosphate [periplasm]. Phosphatidate transport via ABC system (n-C16:0, periplasm), encoded by WP_067955637.1 or WP_067956880.1 or WP_067965598.1.
- ATP [cytosol] + H2O [cytosol] + 1,2-dihexadec-9-enoyl-sn-glycerol 3-phosphate [cytosol] => ADP [cytosol] + H+ [cytosol] + Phosphate [cytosol] + 1,2-dihexadec-9-enoyl-sn-glycerol 3-phosphate [periplasm]. Phosphatidate transport via ABC system (n-C16:1, periplasm), encoded by WP_067955637.1 or WP_067956880.1 or WP_067965598.1.